AMP biosynthesis via de novo pathway in Paenibacillus glucanolyticus

Class: Purine metabolism. Proteins placed by automatic annotation (unreviewed entries).

Sub-pathway: AMP from IMP
Step 1 of 2: adenylosuccinate synthase (EC 6.3.4.4). Genes: purA (AWU65_04765, A0A163H314), purA (AWU65_09620, A0A163IU37)
  IMP + L-aspartate + GTP = N(6)-(1,2-dicarboxyethyl)-AMP + GDP + phosphate + 2 H(+) [RHEA:15753]
Step 2 of 2: adenylosuccinate lyase (EC 4.3.2.2). Genes: AWU65_14220 (A0A163K4X7)
  (2S)-2-[5-amino-1-(5-phospho-beta-D-ribosyl)imidazole-4-carboxamido]succinate = 5-amino-1-(5-phospho-beta-D-ribosyl)imidazole-4-carboxamide + fumarate [RHEA:23920]
  N(6)-(1,2-dicarboxyethyl)-AMP = fumarate + AMP [RHEA:16853]
